One subsystem of ecModel_batch_curated (Yeast-Species-GEMs, ec_Schizosaccharomyces_pombe_GEM), a genome-scale metabolic model of Schizosaccharomyces pombe: 12 reactions and 8 genes.

reaction | equation | compartment | EC | gene rule | PMID
methionyl-tRNA synthetase (No1) | ATP [mitochondrion] + L-methionine [mitochondrion] + tRNA(Met) [mitochondrion] + 0.00067751 prot_O14000 [cytoplasm] => AMP [mitochondrion] + diphosphate [mitochondrion] + Met-tRNA(Met) [mitochondrion] | several | - | SYMM_SCHPO | -
sulfate adenylyltransferase (No1) | ATP + H+ + sulphate + 0.00018643 prot_P78937 => 5'-adenylyl sulfate + diphosphate | cytoplasm | - | MET3_SCHPO | -
thioredoxin reductase (NADPH) (arm) | H+ + NADPH + TRX1 disulphide => pmet_r_1038 | cytoplasm | - | (TRXB_SCHPO and TRX1_SCHPO) or TRXB_SCHPO | -
thioredoxin reductase (NADPH) (No1) | 8.3417e-06 prot_O14463 + pmet_r_1038 + 8.3417e-06 prot_Q92375 => NADP(+) + TRX1 | cytoplasm | - | TRXB_SCHPO and TRX1_SCHPO | -
thioredoxin reductase (NADPH) (No2) | pmet_r_1038 + 8.3417e-06 prot_Q92375 => NADP(+) + TRX1 | cytoplasm | - | TRXB_SCHPO | -
5-methyltetrahydropteroyltriglutamate-homocysteine S-methyltransferase (No1) | 5-methyltetrahydropteroyltri-L-glutamic acid + L-homocysteine + 0.00061728 prot_Q9UT19 => L-methionine + tetrahydropteroyltri-L-glutamic acid | cytoplasm | - | METE_SCHPO | -
methionyl-tRNA synthetase (No1) | ATP + L-methionine + tRNA(Met) + 0.00067751 prot_Q9UUF2 => AMP + diphosphate + Met-tRNA(Met) | cytoplasm | - | SYMC_SCHPO | -
cystathionine b-lyase (No1) | H2O + L-cystathionine + 2.0202e-06 prot_O94350 => ammonium + L-homocysteine + pyruvate | cytoplasm | - | CBL_SCHPO | -
methionine synthase (No1) | 5-methyltetrahydrofolate + L-homocysteine + 0.00061728 prot_Q9UT19 => H+ + L-methionine + THF | cytoplasm | - | METE_SCHPO | -
cystathionine gamma-synthase (No1) | L-cysteine + O-acetyl-L-homoserine + 5.913e-06 prot_O74314 => acetate + H+ + L-cystathionine | cytoplasm | - | MET7_SCHPO | -
O-succinylhomoserine lyase (L-cysteine) (reversible) (No1) | H+ + L-cystathionine + succinate + 5.913e-06 prot_O74314 => L-cysteine + O-succinyl-L-homoserine | cytoplasm | - | MET7_SCHPO | -
O-succinylhomoserine lyase (L-cysteine) (No1) | L-cysteine + O-succinyl-L-homoserine + 5.913e-06 prot_O74314 => H+ + L-cystathionine + succinate | cytoplasm | - | MET7_SCHPO | -

Subsystem: Selenocompound metabolism